Reactions with no subsystem in Olsenella uli DSM 7084
Subsystem of AGORA2 Olsenella uli DSM 7084, a genome-scale metabolic model of Olsenella uli DSM 7084, version 2.01. It holds 1 reaction.

1. biomass470
   0.0030965 10-Formyltetrahydrofolate + 0.0030965 2-Demethylmenaquinone 8 + 0.0030965 5-Methyltetrahydrofolate + 0.0030965 acyl carrier protein + 0.025011 Peptidoglycan polymer (n subunits) + 0.0030965 Adenosylcobalamin + 0.42793 L-alanine + 0.0030965 S-Adenosyl-L-methionine + 0.2467 L-arginine + 0.20083 L-asparagine + 0.20083 L-aspartate + 40.1102 ATP + 0.0030965 calcium(2+) + 0.0030965 Chloride + 0.010648 cardiolipin (tetraoctadecanoyl, n-C18:0) + 0.010648 cardiolipin (14-methyl-hexadecanoyl, anteiso-C17) + 0.010648 cardiolipin (15-methyl-hexadecanoyl, iso-C17) + 0.0030965 Coenzyme A + 0.0030965 Co2+ + 0.084104 CTP + 0.0030965 Cu2+ + 0.076146 L-cysteine + 0.01131 dATP + 0.020727 dCTP + 0.020727 dGTP + DNA replication + 0.01131 dTTP + 0.0030965 Flavin adenine dinucleotide oxidized + 0.0030965 Fe2+ + 0.0030965 Fe3+ + 0.21909 L-glutamine + 0.21909 L-glutamate + 0.50987 Glycine + 0.001806 glycerol teichoic acid (n=45), linked, unsubstituted + 0.001806 glycerol teichoic acid (n=45), linked, D-ala substituted + 0.001806 glycerol teichoic acid (n=45), linked, glucose substituted + 0.0030965 Reduced glutathione + 0.13541 GTP + 35.5403 Water + 0.079264 L-histidine + 0.2418 L-isoleucine + 0.0030965 potassium + 0.37539 L-leucine + 0.28544 L-lysine + 0.1278 L-methionine + 0.0030965 magnesium + 0.0030965 Mn2+ + 0.0030965 Menaquinone 8 + 0.0030965 Nicotinamide adenine dinucleotide + 0.0030965 Nicotinamide adenine dinucleotide phosphate + 0.010648 phosphatidylethanolamine (dioctadecanoyl, n-C18:0) + 0.010648 Phosphatidylethanolamine (14-methyl-hexadecanoyl, anteiso-C17) + 0.010648 Phosphatidylethanolamine (15-methyl-hexadecanoyl, iso-C17) + 0.010648 Phosphatidylglycerol (dioctadecanoyl, n-C18:0) + 0.010648 Phosphatidylglycerol (14-methyl-hexadecanoyl, anteiso-C17) + 0.010648 Phosphatidylglycerol (15-methyl-hexadecanoyl, iso-C17) + 0.15452 L-phenylalanine + 0.0030965 Protoheme + 0.18435 L-proline + Protein biosynthesis + 0.0030965 Putrescine + 0.0030965 Pyridoxal 5-phosphate + 0.0030965 Ubiquinone-8 + 0.0030965 Riboflavin + RNA transcription + 0.17946 L-serine + 0.0030965 Siroheme + 0.0030965 sulfate + 0.0030965 Spermidine + 0.001885 minor teichoic acid (acetylgalactosamine glucose phosphate, n=30) + 0.0030965 5,6,7,8-Tetrahydrofolate + 0.0030965 Thiamine diphosphate + 0.21107 L-threonine + 0.047202 L-tryptophan + 0.12068 L-tyrosine + 0.025011 Undecaprenyl diphosphate + 0.090832 UTP + 0.35223 L-valine + 0.0030965 Zinc -> 0.025011 Peptidoglycan polymer (n-1 subunits) + 40 ADP + 0.0030965 apoprotein + Produced biomass + 0.0030965 Cobinamide + 0.0030965 5,6-Dimethylbenzimidazole + 40 proton + 39.9969 hydrogenphosphate + 0.48459 Diphosphate  (cytoplasm)